Organism: Candidatus Syntropharchaeum butanivorans. Proteins placed by automatic annotation (unreviewed entries).

Member: tRNA-guanine(15) transglycosylase (EC 2.4.2.48). Genes: tgtA (SBU_000592, A0A1F2P664)
  guanosine(15) in tRNA + 7-cyano-7-carbaguanine = 7-cyano-7-carbaguanosine(15) in tRNA + guanine [RHEA:43164]

Pathway: archaeosine-tRNA biosynthesis (trna modification) in Candidatus Syntropharchaeum butanivorans.
